D-alanine biosynthesis in Marinobacter mobilis

Class: Amino-acid biosynthesis. Proteins placed by automatic annotation (unreviewed entries).

Sub-pathway: D-alanine from L-alanine
Step 1 of 1: alanine racemase (EC 5.1.1.1). Genes: SAMN04487960_11198 (A0A1H3D0T3)
  L-alanine = D-alanine [RHEA:20249]
